Pathway: O-Antigen nucleotide sugar biosynthesis - Pseudomonas germanica
KEGG pathway pgf00541
Organism: Pseudomonas germanica (Prokaryotes > Bacteria > other Gammaproteobacteria > Pseudomonas)
The steps and any description are KEGG's general ones. This genome's genes are matched to them by orthology.
Only part of this genome's gene assignments is listed here.
Class: Metabolism > Glycan biosynthesis and metabolism

Und-P-alpha-L-Ara4N biosynthesis, UDP-Glc => UDP-L-Ara4FN => Und-P-alpha-L-Ara4N (module M00761, complete in this genome):
1) UDP-glucose => UDP-glucuronate. Reaction R00286.
2) UDP-glucuronate => UDP-L-Ara4O. UDP-glucuronate + NAD+ <=> UDP-L-Ara4O + CO2 + NADH + H+ (R07658, EC 1.1.1.305). Catalysed by UDP-4-amino-4-deoxy-L-arabinose formyltransferase / UDP-glucuronic acid dehydrogenase (UDP-4-keto-hexauronic acid decarboxylating): arnA (J0G10_15710).
3) UDP-L-Ara4O => UDP-L-Ara4N. UDP-L-Ara4O + L-Glutamate <=> UDP-L-Ara4N + 2-Oxoglutarate (R07659, EC 2.6.1.87). Catalysed by UDP-4-amino-4-deoxy-L-arabinose-oxoglutarate aminotransferase: arnB (J0G10_15720).
4) UDP-L-Ara4N => UDP-L-Ara4FN. 10-Formyltetrahydrofolate + UDP-L-Ara4N <=> Tetrahydrofolate + UDP-L-Ara4FN (R07660, EC 2.1.2.13). Catalysed by UDP-4-amino-4-deoxy-L-arabinose formyltransferase / UDP-glucuronic acid dehydrogenase (UDP-4-keto-hexauronic acid decarboxylating): arnA.
5) UDP-L-Ara4FN => Undecaprenyl phosphate alpha-L-Ara4FN. UDP-L-Ara4FN + di-trans,poly-cis-Undecaprenyl phosphate <=> Undecaprenyl phosphate alpha-L-Ara4FN + UDP (R07661, EC 2.4.2.53). Catalysed by undecaprenyl-phosphate 4-deoxy-4-formamido-L-arabinose transferase: arnC (J0G10_15715).
6) Undecaprenyl phosphate alpha-L-Ara4FN => Undecaprenyl phosphate alpha-L-Ara4N. Undecaprenyl phosphate alpha-L-Ara4FN + H2O <=> Undecaprenyl phosphate alpha-L-Ara4N + Formate (R07662, EC 3.5.1.-). Catalysed by undecaprenyl phosphate-alpha-L-ara4FN deformylase: J0G10_15705.

dTDP-L-Rha biosynthesis, Glc-1P => dTDP-L-Rha (module M00793, complete in this genome):
1) D-Glucose 1-phosphate => dTDP-glucose. dTTP + D-Glucose 1-phosphate <=> Diphosphate + dTDP-glucose (R02328, EC 2.7.7.24). Catalysed by glucose-1-phosphate thymidylyltransferase: rfbA (J0G10_21780).
2) dTDP-glucose => dTDP-4-oxo-6-deoxy-D-glucose. dTDP-glucose <=> dTDP-4-oxo-6-deoxy-D-glucose + H2O (R06513, EC 4.2.1.46). Catalysed by dTDP-glucose 4,6-dehydratase: rfbB (J0G10_21790).
3) dTDP-4-oxo-6-deoxy-D-glucose <=> dTDP-4-dehydro-beta-L-rhamnose (R06514, EC 5.1.3.13). Catalysed by dTDP-4-dehydrorhamnose 3,5-epimerase: J0G10_08885.
4) dTDP-4-dehydro-beta-L-rhamnose => dTDP-L-rhamnose. Reaction R02777.

CMP-KDO biosynthesis, ribulose-5P => CMP-KDO (module M00063, complete in this genome):
1) D-Ribulose 5-phosphate <=> D-Arabinose 5-phosphate. Reaction R01530.
2) D-Arabinose 5-phosphate => 3-Deoxy-D-manno-octulosonate 8-phosphate. 3-Deoxy-D-manno-octulosonate 8-phosphate + Orthophosphate <=> Phosphoenolpyruvate + D-Arabinose 5-phosphate + H2O (R03254, EC 2.5.1.55). Catalysed by 2-dehydro-3-deoxyphosphooctonate aldolase (KDO 8-P synthase): kdsA (J0G10_06875).
3) 3-Deoxy-D-manno-octulosonate 8-phosphate => 3-Deoxy-D-manno-octulosonate. Reaction R03350.
4) 3-Deoxy-D-manno-octulosonate => CMP-3-deoxy-D-manno-octulosonate. CTP + 3-Deoxy-D-manno-octulosonate <=> Diphosphate + CMP-3-deoxy-D-manno-octulosonate (R03351, EC 2.7.7.38). Catalysed by 3-deoxy-manno-octulosonate cytidylyltransferase (CMP-KDO synthetase): kdsB (J0G10_22300).

ADP-LDmanHep biosynthesis, sedoheptulose-7P => ADP-LDmanHep (module M00064, partly present):
1) Sedoheptulose 7-phosphate => D-glycero-beta-D-manno-Heptose 7-phosphate. Reaction R05645.
2) D-glycero-beta-D-manno-Heptose 7-phosphate => D-glycero-beta-D-manno-Heptose 1,7-bisphosphate. ATP + D-glycero-beta-D-manno-Heptose 7-phosphate <=> ADP + D-glycero-beta-D-manno-Heptose 1,7-bisphosphate (R05646, EC 2.7.1.167). Catalysed by D-beta-D-heptose 7-phosphate kinase / D-beta-D-heptose 1-phosphate adenosyltransferase: hldE (J0G10_03480).
3) D-glycero-beta-D-manno-Heptose 1,7-bisphosphate => D-glycero-beta-D-manno-Heptose 1-phosphate. D-glycero-beta-D-manno-Heptose 1,7-bisphosphate + H2O <=> D-glycero-beta-D-manno-Heptose 1-phosphate + Orthophosphate (R05647, EC 3.1.3.82). Catalysed by D-glycero-D-manno-heptose 1,7-bisphosphate phosphatase: gmhB (J0G10_01005).
4) D-glycero-beta-D-manno-Heptose 1-phosphate => ADP-D-glycero-beta-D-manno-heptose. ATP + D-glycero-beta-D-manno-Heptose 1-phosphate <=> Diphosphate + ADP-D-glycero-beta-D-manno-heptose (R05644, EC 2.7.7.70). Catalysed by D-beta-D-heptose 7-phosphate kinase / D-beta-D-heptose 1-phosphate adenosyltransferase: hldE.
5) ADP-D-glycero-beta-D-manno-heptose => ADP-L-glycero-beta-D-manno-heptose. Reaction R05176.

CDP-Abe biosynthesis, Glc-1P => CDP-Abe (module M01030, partly present):
1) D-Glucose 1-phosphate <=> CDP-glucose. CTP + D-Glucose 1-phosphate <=> Diphosphate + CDP-glucose (R00956, EC 2.7.7.33). Catalysed by glucose-1-phosphate cytidylyltransferase: rfbF (J0G10_08875).
2) CDP-glucose => CDP-4-dehydro-6-deoxy-D-glucose. CDP-glucose <=> CDP-4-dehydro-6-deoxy-D-glucose + H2O (R02426, EC 4.2.1.45). Catalysed by CDP-glucose 4,6-dehydratase: rfbG (J0G10_08880).
3) CDP-4-dehydro-6-deoxy-D-glucose => CDP-4-dehydro-3,6-dideoxy-D-glucose. Reaction R03391 or R03392.
4) CDP-4-dehydro-3,6-dideoxy-D-glucose => CDP-abequose. Reaction R08711.

Further reactions:
* UDP-N-acetyl-alpha-D-glucosamine => UDP-2-acetamido-2,6-dideoxy-beta-L-arabino-hexos-4-ulose. UDP-N-acetyl-alpha-D-glucosamine <=> UDP-2-acetamido-2,6-dideoxy-beta-L-arabino-hexos-4-ulose + H2O (R09697, EC 4.2.1.115). Catalysed by UDP-N-acetylglucosamine 4,6-dehydratase: pseB (J0G10_08915).
* Pseudaminic acid => CMP-pseudaminic acid. Pseudaminic acid + CTP <=> CMP-pseudaminic acid + Diphosphate (R09843, EC 2.7.7.81). Catalysed by pseudaminic acid cytidylyltransferase: pseF (J0G10_08930).
* D-glycero-alpha-D-manno-Heptose 1,7-bisphosphate => D-glycero-alpha-D-manno-Heptose 1-phosphate. D-glycero-alpha-D-manno-Heptose 1,7-bisphosphate + H2O <=> D-glycero-alpha-D-manno-Heptose 1-phosphate + Orthophosphate (R09771, EC 3.1.3.83). Catalysed by D-glycero-D-manno-heptose 1,7-bisphosphate phosphatase: gmhB.
* GDP-mannose => GDP-4-dehydro-6-deoxy-D-mannose. GDP-mannose <=> GDP-4-dehydro-6-deoxy-D-mannose + H2O (R00888, EC 4.2.1.47). Catalysed by GDPmannose 4,6-dehydratase: gmd (J0G10_21700).
* D-Glucose 1-phosphate <=> UDP-glucose. UTP + D-Glucose 1-phosphate <=> Diphosphate + UDP-glucose (R00289, EC 2.7.7.9). Catalysed by UTP--glucose-1-phosphate uridylyltransferase: galU (J0G10_17000), galU (J0G10_20630).
* N-Acetyl-alpha-D-glucosamine 1-phosphate => UDP-N-acetyl-alpha-D-glucosamine. UTP + N-Acetyl-alpha-D-glucosamine 1-phosphate <=> Diphosphate + UDP-N-acetyl-alpha-D-glucosamine (R00416, EC 2.7.7.23). Catalysed by bifunctional UDP-N-acetylglucosamine pyrophosphorylase / glucosamine-1-phosphate N-acetyltransferase: glmU (J0G10_00875).

Modules complete in this genome:
* CMP-KDO biosynthesis, ribulose-5P => CMP-KDO (M00063)
* Und-P-alpha-L-Ara4N biosynthesis, UDP-Glc => UDP-L-Ara4FN => Und-P-alpha-L-Ara4N (M00761)
* dTDP-L-Rha biosynthesis, Glc-1P => dTDP-L-Rha (M00793)
* GDP-D-Rha biosynthesis, GDP-Man => GDP-D-Rha (M01018)
* GDP-6-deoxy-Tal biosynthesis, GDP-Man => GDP-6-deoxy-Tal (M01019)
